Alpha-ribazole biosynthesis in Thauera humireducens

Class: Nucleoside biosynthesis. Proteins placed by automatic annotation (unreviewed entries).

Sub-pathway: alpha-ribazole from 5,6-dimethylbenzimidazole
Step 1 of 2: nicotinate-nucleotide--dimethylbenzimidazole phosphoribosyltransferase (EC 2.4.2.21). Genes: cobT (AC731_013075, A0A127K740)
  5,6-dimethylbenzimidazole + nicotinate beta-D-ribonucleotide = alpha-ribazole 5'-phosphate + nicotinate + H(+) [RHEA:11196]
